# Aminobenzoate degradation - Tabrizicola piscis
KEGG pathway taw00627
Organism: Tabrizicola piscis (Prokaryotes > Bacteria > Alphaproteobacteria > Tabrizicola)
The steps and any description are KEGG's general ones. This genome's genes are matched to them by orthology.
Class: Metabolism > Xenobiotics biodegradation and metabolism

## Reactions
* Anthranilate => Anthraniloyl-CoA. ATP + Anthranilate + CoA <=> AMP + Diphosphate + Anthraniloyl-CoA (R00982, EC 6.2.1.32). Catalysed by 2-aminobenzoate-CoA ligase: EI545_11340.
* Anthraniloyl-CoA => 2-Amino-5-oxocyclohex-1-enecarbonyl-CoA. Anthraniloyl-CoA + Oxygen + 2 NADH + 2 H+ <=> 2-Amino-5-oxocyclohex-1-enecarbonyl-CoA + H2O + 2 NAD+ (R03998, EC 1.14.13.40). Catalysed by anthraniloyl-CoA monooxygenase: EI545_11375.
* Anthraniloyl-CoA => 2-Amino-5-oxocyclohex-1-enecarbonyl-CoA. Anthraniloyl-CoA + Oxygen + 2 NADPH + 2 H+ <=> 2-Amino-5-oxocyclohex-1-enecarbonyl-CoA + H2O + 2 NADP+ (R03999, EC 1.14.13.40). Catalysed by anthraniloyl-CoA monooxygenase: EI545_11375.
* Benzonitrile => Benzoate. Benzonitrile + 2 H2O <=> Benzoate + Ammonia (R05591, EC 3.5.5.1). Catalysed by nitrilase: EI545_20970.
* Benzamide => Benzoate. Benzamide + H2O <=> Benzoate + Ammonia (R05590, EC 3.5.1.4). Catalysed by amidase: EI545_03985, EI545_04010, EI545_07695.

## Compounds on the reference map, across all species
Catechol; Anthranilate; Phenol; 4-Hydroxybenzoate; Benzoate; 2,3-Dihydroxybenzoate; 3,4-Dihydroxybenzoate; Benzaldehyde; Aniline; p-Benzoquinone; Benzoyl-CoA; Hydroquinone; 4-Aminobenzoate; 3-Hydroxyanthranilate; 4-Hydroxybenzaldehyde; 4-Hydroxy-3-methoxy-benzaldehyde; 4-Nitrophenol; Crotonoyl-CoA; 1,2,3-Trihydroxybenzene; (S)-3-Hydroxybutanoyl-CoA; Gallate; o-Methoxyphenol; (R)-Mandelate; (S)-Mandelate; 2-Aminophenol; alpha-Oxo-benzeneacetic acid; Phloroglucinol; 2-Maleylacetate; 4-Nitrocatechol; Anthraniloyl-CoA; 4-Hydroxyaniline; Hydroxylaminobenzene; Phenolic phosphate; Benzene-1,2,4-triol; 4-Hydroxybenzoyl-CoA; (S)-4-Hydroxymandelate; 4-Nitrophenyl phosphate; 4-Hydroxyphenylglyoxylate; 2-Pyrone-4,6-dicarboxylate; 2-Aminomuconate semialdehyde; (1E)-4-Oxobut-1-ene-1,2,4-tricarboxylate; 4-Carboxy-2-hydroxymuconate semialdehyde; 2-Amino-5-oxocyclohex-1-enecarbonyl-CoA; 3-O-Methylgallate; Benzoyl phosphate; Vanillyl alcohol; 4-Aminobenzenesulfonate; Terephthalate; Parathion; Aminoparathion; Paraoxon; Diethylthiophosphoric acid; Diethylphosphoric acid; Vanillate; 4-Carboxy-4'-sulfoazobenzene; 4-Sulfocatechol; 3-Sulfomuconate; 4-Sulfolactone; Dihydrophloroglucinol; Nitrobenzene; Nitrosobenzene; 2-Hydroxy-1,4-benzoquinone; (R)-Mandelamide; 1,4-Cyclohexanedione; Benzonitrile; Benzamide; Syringic acid; 3-Nitrophenol; 3-Hydroxyaminophenol; Aminohydroquinone; Phenylboronic acid; o-Nitrobenzoate; o-Hydroxylaminobenzoate; Cyclopropanecarboxylate; Cyclopropanecarboxyl-CoA; 3-Hydroxy-5-oxohexanoate; 3-Hydroxy-5-oxohexanoyl-CoA; Thiobenzamide; Thiobenzamide S-oxide; Thiobenzamide S,S-dioxide; 5-Carboxyvanillic acid; 4-Carboxy-2-hydroxy-6-methoxy-6-oxohexa-2,4-dienoate; 5,5'-Dehydrodivanillate; 2,2',3-Trihydroxy-3'-methoxy-5,5'-dicarboxybiphenyl; 4-[2-(5-Carboxy-2-hydroxy-3-methoxyphenyl)-2-oxoethylidene]-2-hydroxy-2-pentenedioate; 4-Aminocatechol

## Related pathways
* Benzoate degradation; Tryptophan metabolism
